# Seita.3G148300 targets

Organism: Setaria italica
Source: PlantRegMap
Method: promoter scan with the factor's binding motif, no further support

Genes with the motif in their promoter (704):
Seita.1G007700, Seita.1G013300, Seita.1G026800, Seita.1G026900, Seita.1G027400, Seita.1G027500, Seita.1G027900, Seita.1G028300, Seita.1G032000, Seita.1G032800, Seita.1G033100, Seita.1G035200, Seita.1G037200, Seita.1G044300, Seita.1G046200, Seita.1G058100, Seita.1G072900, Seita.1G080400, Seita.1G089100, Seita.1G100300, Seita.1G105700, Seita.1G107400, Seita.1G116500, Seita.1G122600, Seita.1G173300,
Seita.1G179300, Seita.1G183900, Seita.1G186800, Seita.1G188100, Seita.1G190800, Seita.1G190900, Seita.1G192900, Seita.1G193000, Seita.1G196600, Seita.1G201600, Seita.1G214200, Seita.1G220800, Seita.1G237800, Seita.1G239200, Seita.1G243600, Seita.1G243700, Seita.1G249100, Seita.1G260100, Seita.1G269000, Seita.1G276000, Seita.1G279500, Seita.1G279600, Seita.1G281000, Seita.1G281200, Seita.1G282200,
Seita.1G288600, Seita.1G289600, Seita.1G297900, Seita.1G299600, Seita.1G299700, Seita.1G303400, Seita.1G305700, Seita.1G306000, Seita.1G309200, Seita.1G321900, Seita.1G327400, Seita.1G327600, Seita.1G335900, Seita.1G343100, Seita.1G345600, Seita.1G346400, Seita.1G351000, Seita.1G352400, Seita.1G360400, Seita.1G362600, Seita.1G367800, Seita.1G380400, Seita.2G004900, Seita.2G005100, Seita.2G009300,
Seita.2G012300, Seita.2G012800, Seita.2G013300, Seita.2G016500, Seita.2G019900, Seita.2G022800, Seita.2G024100, Seita.2G028000, Seita.2G035100, Seita.2G039800, Seita.2G045900, Seita.2G049700, Seita.2G051500, Seita.2G051600, Seita.2G053600, Seita.2G057200, Seita.2G059500, Seita.2G063100, Seita.2G063600, Seita.2G063900, Seita.2G071700, Seita.2G071800, Seita.2G073600, Seita.2G075000, Seita.2G076600,
Seita.2G078000, Seita.2G087300, Seita.2G094100, Seita.2G097500, Seita.2G099200, Seita.2G099800, Seita.2G100800, Seita.2G101500, Seita.2G124000, Seita.2G124300, Seita.2G125500, Seita.2G127600, Seita.2G130300, Seita.2G131000, Seita.2G139000, Seita.2G149800, Seita.2G154200, Seita.2G154900, Seita.2G161700, Seita.2G171200, Seita.2G181400, Seita.2G182800, Seita.2G183600, Seita.2G183700, Seita.2G186400,
Seita.2G186500, Seita.2G188600, Seita.2G197100, Seita.2G206700, Seita.2G212700, Seita.2G214400, Seita.2G214500, Seita.2G225500, Seita.2G233200, Seita.2G234500, Seita.2G257700, Seita.2G263000, Seita.2G264400, Seita.2G270200, Seita.2G276600, Seita.2G280400, Seita.2G285800, Seita.2G295800, Seita.2G297600, Seita.2G302800, Seita.2G306000, Seita.2G314000, Seita.2G315300, Seita.2G318000, Seita.2G319300,
Seita.2G321200, Seita.2G321700, Seita.2G324100, Seita.2G338900, Seita.2G341600, Seita.2G344800, Seita.2G346600, Seita.2G350300, Seita.2G355600, Seita.2G361700, Seita.2G361800, Seita.2G364100, Seita.2G364400, Seita.2G368800, Seita.2G374400, Seita.2G375700, Seita.2G381200, Seita.2G381500, Seita.2G382200, Seita.2G382300, Seita.2G390600, Seita.2G393300, Seita.2G399600, Seita.2G405600, Seita.2G405800,
Seita.2G409200, Seita.2G410300, Seita.2G421300, Seita.2G421400, Seita.2G427400, Seita.2G439500, Seita.2G441500, Seita.2G443100, Seita.2G443200, Seita.3G019200, Seita.3G023300, Seita.3G023700, Seita.3G023800, Seita.3G028000, Seita.3G041300, Seita.3G048700, Seita.3G048800, Seita.3G059900, Seita.3G061400, Seita.3G063700, Seita.3G065100, Seita.3G065700, Seita.3G074100, Seita.3G074200, Seita.3G077000,
Seita.3G083200, Seita.3G098200, Seita.3G099100, Seita.3G103000, Seita.3G111200, Seita.3G115700, Seita.3G125600, Seita.3G143000, Seita.3G149800, Seita.3G156700, Seita.3G156800, Seita.3G161700, Seita.3G162500, Seita.3G164600, Seita.3G165300, Seita.3G185800, Seita.3G186900, Seita.3G194600, Seita.3G196600, Seita.3G200700, Seita.3G206200, Seita.3G211200, Seita.3G213600, Seita.3G214800, Seita.3G220100,
Seita.3G226300, Seita.3G234000, Seita.3G244700, Seita.3G247500, Seita.3G251700, Seita.3G257200, Seita.3G271600, Seita.3G295600, Seita.3G298500, Seita.3G302000, Seita.3G304100, Seita.3G305800, Seita.3G320600, Seita.3G337800, Seita.3G349600, Seita.3G349700, Seita.3G349800, Seita.3G351700, Seita.3G354900, Seita.3G361900, Seita.3G364500, Seita.3G368100, Seita.3G370900, Seita.3G371600, Seita.3G376600,
Seita.3G380800, Seita.3G382400, Seita.3G393400, Seita.3G396200, Seita.3G396600, Seita.3G396800, Seita.3G397600, Seita.3G399100, Seita.3G400400, Seita.3G401600, Seita.3G401900, Seita.3G404500, Seita.4G000700, Seita.4G002800, Seita.4G009200, Seita.4G010600, Seita.4G021000, Seita.4G021500, Seita.4G023300, Seita.4G027800, Seita.4G029100, Seita.4G030900, Seita.4G036600, Seita.4G038500, Seita.4G039500,
Seita.4G039800, Seita.4G040600, Seita.4G048900, Seita.4G049900, Seita.4G050300, Seita.4G052600, Seita.4G054700, Seita.4G055800, Seita.4G063500, Seita.4G072700, Seita.4G074000, Seita.4G082900, Seita.4G091500, Seita.4G097600, Seita.4G110700, Seita.4G110900, Seita.4G112600, Seita.4G112900, Seita.4G113100, Seita.4G114300, Seita.4G117900, Seita.4G123500, Seita.4G125700, Seita.4G128700, Seita.4G130200,
Seita.4G137500, Seita.4G137700, Seita.4G143100, Seita.4G158100, Seita.4G159900, Seita.4G168300, Seita.4G173800, Seita.4G176500, Seita.4G188400, Seita.4G188500, Seita.4G189200, Seita.4G193200, Seita.4G198100, Seita.4G204500, Seita.4G205100, Seita.4G206000, Seita.4G207200, Seita.4G224100, Seita.4G225600, Seita.4G228300, Seita.4G232400, Seita.4G232600, Seita.4G246600, Seita.4G264100, Seita.4G264500,
Seita.4G265100, Seita.4G266500, Seita.4G267000, Seita.4G274000, Seita.4G274100, Seita.4G276800, Seita.4G277400, Seita.4G282500, Seita.4G292100, Seita.5G005100, Seita.5G014300, Seita.5G018500, Seita.5G020300, Seita.5G025000, Seita.5G026800, Seita.5G028100, Seita.5G028900, Seita.5G033200, Seita.5G048200, Seita.5G059800, Seita.5G064300, Seita.5G064700, Seita.5G065900, Seita.5G067200, Seita.5G068500,
Seita.5G068600, Seita.5G069200, Seita.5G071000, Seita.5G079700, Seita.5G088300, Seita.5G092000, Seita.5G099700, Seita.5G099900, Seita.5G100300, Seita.5G102900, Seita.5G105500, Seita.5G110000, Seita.5G114800, Seita.5G117800, Seita.5G119900, Seita.5G123500, Seita.5G125100, Seita.5G126600, Seita.5G126800, Seita.5G131800, Seita.5G131900, Seita.5G132700, Seita.5G136100, Seita.5G137500, Seita.5G138000,
Seita.5G139600, Seita.5G144000, Seita.5G145600, Seita.5G145800, Seita.5G149800, Seita.5G165400, Seita.5G167900, Seita.5G176000, Seita.5G182900, Seita.5G193900, Seita.5G194300, Seita.5G195100, Seita.5G196800, Seita.5G198900, Seita.5G200100, Seita.5G206400, Seita.5G207300, Seita.5G209400, Seita.5G214200, Seita.5G219500, Seita.5G226400, Seita.5G229600, Seita.5G235700, Seita.5G245100, Seita.5G251300,
Seita.5G252000, Seita.5G252100, Seita.5G252400, Seita.5G256000, Seita.5G266300, Seita.5G272100, Seita.5G288400, Seita.5G289800, Seita.5G300200, Seita.5G303700, Seita.5G309000, Seita.5G312200, Seita.5G313500, Seita.5G321100, Seita.5G324700, Seita.5G344500, Seita.5G345200, Seita.5G349800, Seita.5G353500, Seita.5G358900, Seita.5G361300, Seita.5G378800, Seita.5G379300, Seita.5G384500, Seita.5G384600,
Seita.5G396400, Seita.5G413600, Seita.5G425900, Seita.5G429100, Seita.5G445700, Seita.5G452200, Seita.5G455600, Seita.5G457600, Seita.5G462300, Seita.5G462800, Seita.5G465000, Seita.5G467900, Seita.6G005000, Seita.6G009700, Seita.6G012800, Seita.6G020200, Seita.6G020300, Seita.6G020400, Seita.6G020600, Seita.6G029400, Seita.6G029600, Seita.6G040400, Seita.6G041600, Seita.6G041800, Seita.6G042400,
Seita.6G044600, Seita.6G049600, Seita.6G051800, Seita.6G055100, Seita.6G057700, Seita.6G058600, Seita.6G066000, Seita.6G066800, Seita.6G068100, Seita.6G079300, Seita.6G079400, Seita.6G086200, Seita.6G100000, Seita.6G104600, Seita.6G107900, Seita.6G109900, Seita.6G125200, Seita.6G136100, Seita.6G141200, Seita.6G148800, Seita.6G149300, Seita.6G151500, Seita.6G153800, Seita.6G165800, Seita.6G182600,
Seita.6G187100, Seita.6G192000, Seita.6G201500, Seita.6G207200, Seita.6G214200, Seita.6G218400, Seita.6G219100, Seita.6G225600, Seita.6G236600, Seita.6G237600, Seita.6G237700, Seita.6G246000, Seita.7G007900, Seita.7G010600, Seita.7G035500, Seita.7G059400, Seita.7G064900, Seita.7G078600, Seita.7G079000, Seita.7G080200, Seita.7G090600, Seita.7G099400, Seita.7G100200, Seita.7G104600, Seita.7G115600,
Seita.7G116000, Seita.7G158500, Seita.7G166000, Seita.7G167000, Seita.7G172700, Seita.7G178000, Seita.7G188400, Seita.7G189300, Seita.7G192200, Seita.7G195900, Seita.7G201900, Seita.7G211700, Seita.7G220100, Seita.7G238200, Seita.7G242700, Seita.7G250900, Seita.7G252900, Seita.7G254400, Seita.7G255300, Seita.7G260600, Seita.7G263100, Seita.7G266600, Seita.7G275400, Seita.7G279800, Seita.7G282200,
Seita.7G292200, Seita.7G292300, Seita.7G293300, Seita.7G295000, Seita.7G296900, Seita.7G302800, Seita.7G303000, Seita.7G306300, Seita.7G308600, Seita.7G309300, Seita.7G311500, Seita.7G324400, Seita.7G327900, Seita.7G329200, Seita.7G329700, Seita.7G332200, Seita.8G003600, Seita.8G015800, Seita.8G015900, Seita.8G022000, Seita.8G029900, Seita.8G033700, Seita.8G049900, Seita.8G050900, Seita.8G055700,
Seita.8G056100, Seita.8G057600, Seita.8G058100, Seita.8G058200, Seita.8G062000, Seita.8G067300, Seita.8G071200, Seita.8G096400, Seita.8G105100, Seita.8G106000, Seita.8G116300, Seita.8G119600, Seita.8G120000, Seita.8G137900, Seita.8G140200, Seita.8G145300, Seita.8G159000, Seita.8G161300, Seita.8G164300, Seita.8G172700, Seita.8G173600, Seita.8G175200, Seita.8G182400, Seita.8G190800, Seita.8G191500,
Seita.8G191800, Seita.8G199800, Seita.8G203100, Seita.8G211700, Seita.8G221300, Seita.8G222700, Seita.8G226200, Seita.8G248700, Seita.8G249200, Seita.8G251100, Seita.9G008700, Seita.9G008800, Seita.9G009700, Seita.9G010900, Seita.9G017900, Seita.9G025400, Seita.9G032600, Seita.9G036100, Seita.9G037900, Seita.9G048600, Seita.9G048900, Seita.9G059700, Seita.9G062000, Seita.9G068400, Seita.9G077900,
Seita.9G100100, Seita.9G100200, Seita.9G104800, Seita.9G119100, Seita.9G120800, Seita.9G124700, Seita.9G126400, Seita.9G127100, Seita.9G129500, Seita.9G138200, Seita.9G140500, Seita.9G140600, Seita.9G141200, Seita.9G142600, Seita.9G146000, Seita.9G160700, Seita.9G177100, Seita.9G178800, Seita.9G182000, Seita.9G183500, Seita.9G196300, Seita.9G196600, Seita.9G196900, Seita.9G199400, Seita.9G200200,
Seita.9G201300, Seita.9G203900, Seita.9G204600, Seita.9G214000, Seita.9G222400, Seita.9G222500, Seita.9G230200, Seita.9G233800, Seita.9G241100, Seita.9G251600, Seita.9G256100, Seita.9G256700, Seita.9G260100, Seita.9G264300, Seita.9G266200, Seita.9G275900, Seita.9G276400, Seita.9G278100, Seita.9G278200, Seita.9G279700, Seita.9G286300, Seita.9G293600, Seita.9G299900, Seita.9G309500, Seita.9G320100,
Seita.9G327800, Seita.9G335600, Seita.9G336800, Seita.9G337400, Seita.9G352400, Seita.9G358400, Seita.9G364700, Seita.9G371000, Seita.9G375500, Seita.9G380600, Seita.9G393600, Seita.9G397400, Seita.9G400800, Seita.9G402000, Seita.9G407000, Seita.9G408800, Seita.9G409600, Seita.9G427600, Seita.9G438000, Seita.9G438600, Seita.9G445300, Seita.9G446900, Seita.9G448500, Seita.9G450300, Seita.9G455000,
Seita.9G469400, Seita.9G470400, Seita.9G478300, Seita.9G480000, Seita.9G489200, Seita.9G489800, Seita.9G497800, Seita.9G497900, Seita.9G505900, Seita.9G511800, Seita.9G511900, Seita.9G517000, Seita.9G522100, Seita.9G524100, Seita.9G526900, Seita.9G527600, Seita.9G528400, Seita.9G539600, Seita.9G542700, Seita.9G555000, Seita.9G558800, Seita.9G562100, Seita.J003800, Seita.J003900, Seita.J005400,
Seita.J012100, Seita.J023700, Seita.J030200, Seita.J030300
